# Biotin metabolism - Paenibacillus albicereus
KEGG pathway palr00780
Organism: Paenibacillus albicereus (Prokaryotes > Bacteria > Bacilli > Paenibacillus)
Projected from a reference pathway through KEGG orthologs, so not all of it need apply to this organism.
Class: Metabolism > Metabolism of cofactors and vitamins

Biotin biosynthesis, pimeloyl-ACP/CoA => biotin (module M00123, complete in this genome)
1) Pimeloyl-[acyl-carrier protein] => 8-Amino-7-oxononanoate. Pimeloyl-[acyl-carrier protein] + L-Alanine <=> 8-Amino-7-oxononanoate + Acyl-carrier protein + CO2 (R10124, EC 2.3.1.47). Catalysed by 8-amino-7-oxononanoate synthase: bioF (HGI30_16930).
2) New starting compound: Pimeloyl-CoA => 8-Amino-7-oxononanoate. Pimeloyl-CoA + L-Alanine <=> 8-Amino-7-oxononanoate + CoA + CO2 (R03210, EC 2.3.1.47). Catalysed by 8-amino-7-oxononanoate synthase: bioF.
3) 8-Amino-7-oxononanoate => 7,8-Diaminononanoate. S-Adenosyl-L-methionine + 8-Amino-7-oxononanoate <=> S-Adenosyl-4-methylthio-2-oxobutanoate + 7,8-Diaminononanoate (R03231, EC 2.6.1.62). Catalysed by adenosylmethionine---8-amino-7-oxononanoate aminotransferase: bioA (HGI30_16940).
4) 7,8-Diaminononanoate => Dethiobiotin. ATP + 7,8-Diaminononanoate + CO2 <=> ADP + Orthophosphate + Dethiobiotin (R03182, EC 6.3.3.3). Catalysed by dethiobiotin synthetase: bioD (HGI30_16935).
5) Dethiobiotin => Biotin. Dethiobiotin + Sulfur donor + 2 S-Adenosyl-L-methionine + 2 e- + 2 H+ <=> Biotin + 2 L-Methionine + 2 5'-Deoxyadenosine (R01078, EC 2.8.1.6). Catalysed by biotin synthase: bioB (HGI30_21705).

Pimeloyl-ACP biosynthesis, BioC-BioH pathway, malonyl-ACP => pimeloyl-ACP (module M00572, partly present)
1) Malonyl-[acyl-carrier protein] => Malonyl-[acp] methyl ester. S-Adenosyl-L-methionine + Malonyl-[acyl-carrier protein] <=> S-Adenosyl-L-homocysteine + Malonyl-[acp] methyl ester (R09543, EC 2.1.1.197). Catalysed by malonyl-CoA O-methyltransferase: bioC (HGI30_16920).
2) Malonyl-[acp] methyl ester => 3-Ketoglutaryl-[acp] methyl ester. Malonyl-[acp] methyl ester + Malonyl-[acyl-carrier protein] <=> 3-Ketoglutaryl-[acp] methyl ester + CO2 + Acyl-carrier protein (R10115, EC 2.3.1.179). Catalysed by 3-oxoacyl-[acyl-carrier-protein] synthase II: HGI30_07085, HGI30_10730, fabF (HGI30_12570).
3) 3-Ketoglutaryl-[acp] methyl ester => 3-Hydroxyglutaryl-[acp] methyl ester. 3-Ketoglutaryl-[acp] methyl ester + NADPH + H+ <=> 3-Hydroxyglutaryl-[acp] methyl ester + NADP+ (R10116, EC 1.1.1.100). Catalysed by 3-oxoacyl-[acyl-carrier protein] reductase: HGI30_02200, HGI30_05485, HGI30_12090, fabG (HGI30_12580), HGI30_17370, HGI30_18080, HGI30_19040.
4) 3-Hydroxyglutaryl-[acp] methyl ester => Enoylglutaryl-[acp] methyl ester. 3-Hydroxyglutaryl-[acp] methyl ester <=> Enoylglutaryl-[acp] methyl ester + H2O (R10117, EC 4.2.1.59). Catalysed by 3-hydroxyacyl-[acyl-carrier-protein] dehydratase: fabZ (HGI30_21255).
5) Enoylglutaryl-[acp] methyl ester => Glutaryl-[acp] methyl ester. Reaction R10118. No gene is listed for this step.
6) Glutaryl-[acp] methyl ester => 3-Ketopimeloyl-[acp] methyl ester. Glutaryl-[acp] methyl ester + Malonyl-[acyl-carrier protein] <=> 3-Ketopimeloyl-[acp] methyl ester + CO2 + Acyl-carrier protein (R10119, EC 2.3.1.179). Catalysed by 3-oxoacyl-[acyl-carrier-protein] synthase II: HGI30_07085, HGI30_10730, fabF.
7) 3-Ketopimeloyl-[acp] methyl ester => 3-Hydroxypimeloyl-[acp] methyl ester. 3-Ketopimeloyl-[acp] methyl ester + NADPH + H+ <=> 3-Hydroxypimeloyl-[acp] methyl ester + NADP+ (R10120, EC 1.1.1.100). Catalysed by 3-oxoacyl-[acyl-carrier protein] reductase: HGI30_02200, HGI30_05485, HGI30_12090, fabG, HGI30_17370, HGI30_18080, HGI30_19040.
8) 3-Hydroxypimeloyl-[acp] methyl ester => Enoylpimeloyl-[acp] methyl ester. 3-Hydroxypimeloyl-[acp] methyl ester <=> Enoylpimeloyl-[acp] methyl ester + H2O (R10121, EC 4.2.1.59). Catalysed by 3-hydroxyacyl-[acyl-carrier-protein] dehydratase: fabZ.
9) Enoylpimeloyl-[acp] methyl ester => Pimeloyl-[acyl-carrier protein] methyl ester. Reaction R10122. No gene is listed for this step.
10) Pimeloyl-[acyl-carrier protein] methyl ester => Pimeloyl-[acyl-carrier protein]. Pimeloyl-[acyl-carrier protein] methyl ester + H2O <=> Pimeloyl-[acyl-carrier protein] + Methanol (R09725, EC 3.1.1.85). Catalysed by pimeloyl-[acyl-carrier protein] methyl ester esterase: HGI30_16925.

Further reactions
  8-Amino-7-(carboxyamino)nonanoate => Dethiobiotin. 8-Amino-7-(carboxyamino)nonanoate + ATP <=> Dethiobiotin + ADP + Orthophosphate (R12934, EC 6.3.3.3). Catalysed by dethiobiotin synthetase: bioD.
  Biotin => Biotinyl-5'-AMP. ATP + Biotin <=> Diphosphate + Biotinyl-5'-AMP (R01074, EC 6.3.4.15). Catalysed by BirA family transcriptional regulator, biotin operon repressor / biotin---[acetyl-CoA-carboxylase] ligase: HGI30_10290.
  Biotinyl-5'-AMP => Holo-[carboxylase]. Biotinyl-5'-AMP + Apo-[carboxylase] <=> AMP + Holo-[carboxylase] (R05145, EC 6.3.4.15). Catalysed by BirA family transcriptional regulator, biotin operon repressor / biotin---[acetyl-CoA-carboxylase] ligase: HGI30_10290.

Modules complete in this genome
  Biotin biosynthesis, pimeloyl-ACP/CoA => biotin (M00123)
